Coenzyme A biosynthesis in Methylotenera mobilis JLW8

Class: Cofactor biosynthesis. Proteins placed by automatic annotation (unreviewed entries).

Sub-pathway: CoA from (R)-pantothenate
Step 1 of 5: pantothenate kinase (EC 2.7.1.33). Genes: coaX (Mmol_0660, C6WUH1)
  (R)-pantothenate + ATP = (R)-4'-phosphopantothenate + ADP + H(+) [RHEA:16373]
Step 3 of 5: phosphopantothenoylcysteine decarboxylase (EC 4.1.1.36); phosphopantothenate--cysteine ligase (CTP) (EC 6.3.2.5). Genes: coaBC (Mmol_0380, C6WTG8)
  N-[(R)-4-phosphopantothenoyl]-L-cysteine + H(+) = (R)-4'-phosphopantetheine + CO2 [RHEA:16793]
  (R)-4'-phosphopantothenate + L-cysteine + CTP = N-[(R)-4-phosphopantothenoyl]-L-cysteine + CMP + diphosphate + H(+) [RHEA:19397]
Step 4 of 5: pantetheine-phosphate adenylyltransferase (EC 2.7.7.3). Genes: coaD (Mmol_1748, C6WXK3)
  (R)-4'-phosphopantetheine + ATP + H(+) = 3'-dephospho-CoA + diphosphate [RHEA:19801]
Step 5 of 5: dephospho-CoA kinase (EC 2.7.1.24). Genes: coaE (Mmol_0517, C6WU28)
  3'-dephospho-CoA + ATP = ADP + CoA + H(+) [RHEA:18245]
